C5-Branched dibasic acid metabolism - Paraburkholderia caledonica
KEGG pathway pcj00660
Organism: Paraburkholderia caledonica (Prokaryotes > Bacteria > Betaproteobacteria > Paraburkholderia)
Derived from the reference map by orthology, which does not show that the pathway is active here.
Only part of this genome's gene assignments is listed here.
Class: Metabolism > Carbohydrate metabolism

Isoleucine biosynthesis, pyruvate => 2-oxobutanoate (module M00535, partly present):
1) Pyruvate => (R)-2-Methylmalate. Reaction R07399.
2) (R)-2-Methylmalate <=> 2-Methylmaleate. (R)-2-Methylmalate <=> 2-Methylmaleate + H2O (R03896, EC 4.2.1.35). Catalysed by 3-isopropylmalate/(R)-2-methylmalate dehydratase large subunit: leuC (CUJ87_03605), leuC (CUJ87_27165); 3-isopropylmalate/(R)-2-methylmalate dehydratase small subunit: leuD (CUJ87_03600), leuD (CUJ87_27155).
3) 2-Methylmaleate <=> D-erythro-3-Methylmalate. 2-Methylmaleate + H2O <=> D-erythro-3-Methylmalate (R03898, EC 4.2.1.35). Catalysed by 3-isopropylmalate/(R)-2-methylmalate dehydratase large subunit: leuC; 3-isopropylmalate/(R)-2-methylmalate dehydratase small subunit: leuD.
4) D-erythro-3-Methylmalate <=> 2-Oxobutanoate. 2-Oxobutanoate + CO2 + NADH + H+ <=> D-erythro-3-Methylmalate + NAD+ (R00994, EC 1.1.1.85). Catalysed by 3-isopropylmalate dehydrogenase: leuB (CUJ87_27150).

Further reactions:
  Pyruvate => Parapyruvate. Parapyruvate <=> 2 Pyruvate (R00008, EC 4.1.3.17). Catalysed by 4-hydroxy-4-methyl-2-oxoglutarate aldolase: ligK (CUJ87_18750).
  Pyruvate => (S)-2-Acetolactate. (S)-2-Acetolactate + CO2 <=> 2 Pyruvate (R00226, EC 2.2.1.6). Catalysed by acetolactate synthase I/II/III large subunit: CUJ87_04815, ilvB (CUJ87_05040), ilvB (CUJ87_11445), CUJ87_16865, CUJ87_28240; acetolactate synthase I/III small subunit: CUJ87_11440.
